Polypeptide chain elongation in Notothenia coriiceps

Class: Protein biosynthesis. Proteins placed by automatic annotation (unreviewed entries).

Other members. Genes: gfm1 (A0A6I9Q656)
